Glycerol degradation via glycerol kinase pathway in Glossina palpalis gambiensis

Class: Polyol metabolism. Proteins placed by automatic annotation (unreviewed entries).

Other members. Genes: GPPI018255 (A0A1B0B448), GPPI018256 (A0A1B0B449), GPPI018557 (A0A1B0B4I1), GPPI035582 (A0A1B0BNF9), GPPI036331 (A0A1B0BPD6), GPPI050316 (A0A1B0C6A1)
